Organism: Ramlibacter rhizophilus. Proteins placed by automatic annotation (unreviewed entries).

Member: 3-hydroxyacyl-CoA dehydrogenase (EC 1.1.1.35). Genes: EZ242_11160 (A0A4Z0BN76), EZ242_03930 (A0A4Z0C3X0)
  a (3S)-3-hydroxyacyl-CoA + NAD(+) = a 3-oxoacyl-CoA + NADH + H(+) [RHEA:22432]

Pathway: fatty acid beta-oxidation (lipid metabolism) in Ramlibacter rhizophilus.
